AGORA2 Clostridium paraputrificum ERR1022469: Starch and sucrose metabolism
Organism: Clostridium paraputrificum ERR1022469
30 reactions and 39 genes.

1. Alpha-Amylase, Extracellular (Strch1 -> Strch2) (AMY1e)
   8 Water + starch, structure 1 (1,6-{7[1,4-Glc], 4[1,4-Glc]}) => 8 D-glucose + starch, structure 2 (1,6-{2[1,4-Glc], [1,4-Glc]})  (extracellular space)

2. Oligo-1, 6-Glucosidase (Strch2 ->Strch3), Extracellular (O16G2e)
   Water + starch, structure 2 (1,6-{2[1,4-Glc], [1,4-Glc]}) => D-glucose + Maltose  (extracellular space)

3. Alpha-Amylase, Extracellular (Glygn2 -> Glygn4) (AMY2e)
   glycogen, structure 2 (glycogenin-1,6-{7[1,4-Glc], 4[1,4-Glc]}) + 8 Water => 8 D-glucose + glycogen, structure 4 (glycogenin-1,6-{2[1,4-Glc], [1,4-Glc]})  (extracellular space)

4. Oligo-1, 6-Glucosidase (Glygn4 -> Glygn5), Extracellular (O16G1e)
   glycogen, structure 4 (glycogenin-1,6-{2[1,4-Glc], [1,4-Glc]}) + Water => D-glucose + glycogen, structure 5 (glycogenin-2[1,4-Glc])  (extracellular space)

5. Glucoamylase, Extracellular (Glygn5 -> Malt) (GAMYe)
   glycogen, structure 5 (glycogenin-2[1,4-Glc]) + Water => Tyr-194 of apo-glycogenin protein (primer for glycogen synthesis) + Maltose  (extracellular space)

6. 1,4-beta-D-Glucan glucohydrolase (BGLA), EC 3.2.1.21
   cellobiose + Water => 2 D-glucose  (cytosol)
   Genes: ERR1022469.contigs.RAST.CDS.5120 or ERR1022469.contigs.RAST.CDS.3318 or ERR1022469.contigs.RAST.CDS.2686 or ERR1022469.contigs.RAST.CDS.7121 or ERR1022469.contigs.RAST.CDS.2157 or ERR1022469.contigs.RAST.CDS.5850 or ERR1022469.contigs.RAST.CDS.3809 or ERR1022469.contigs.RAST.CDS.1890 or ERR1022469.contigs.RAST.CDS.7137 or ERR1022469.contigs.RAST.CDS.3556 or ERR1022469.contigs.RAST.CDS.953 or ERR1022469.contigs.RAST.CDS.2480 or ERR1022469.contigs.RAST.CDS.3805

7. beta-glucosidase (methyl-alpha-D-glucoside) (MADGBG), EC 3.2.1.21
   Water + alpha-Methyl-D-glucoside <=> D-glucose + methanol  (cytosol)
   Genes: ERR1022469.contigs.RAST.CDS.3805 or ERR1022469.contigs.RAST.CDS.2480 or ERR1022469.contigs.RAST.CDS.953 or ERR1022469.contigs.RAST.CDS.7137 or ERR1022469.contigs.RAST.CDS.3556 or ERR1022469.contigs.RAST.CDS.1890 or ERR1022469.contigs.RAST.CDS.3809 or ERR1022469.contigs.RAST.CDS.2157 or ERR1022469.contigs.RAST.CDS.5850 or ERR1022469.contigs.RAST.CDS.2686 or ERR1022469.contigs.RAST.CDS.7121 or ERR1022469.contigs.RAST.CDS.3318 or ERR1022469.contigs.RAST.CDS.5120

8. beta-glucosidase (MBDGBG), EC 3.2.1.21
   Water + beta-Methylglucoside <=> D-glucose + methanol  (cytosol)
   Genes: ERR1022469.contigs.RAST.CDS.3318 or ERR1022469.contigs.RAST.CDS.5120 or ERR1022469.contigs.RAST.CDS.5850 or ERR1022469.contigs.RAST.CDS.2157 or ERR1022469.contigs.RAST.CDS.7121 or ERR1022469.contigs.RAST.CDS.2686 or ERR1022469.contigs.RAST.CDS.3809 or ERR1022469.contigs.RAST.CDS.1890 or ERR1022469.contigs.RAST.CDS.3556 or ERR1022469.contigs.RAST.CDS.7137 or ERR1022469.contigs.RAST.CDS.953 or ERR1022469.contigs.RAST.CDS.2480 or ERR1022469.contigs.RAST.CDS.3805

9. Maltodextrin glucosidase (dextrin) (DEXTRINASE), EC 3.2.1.20
   Dextrin + 5 Water => 6 D-glucose  (cytosol)
   Genes: ERR1022469.contigs.RAST.CDS.1940

10. beta-fructofuranosidase (FFSD), EC 3.2.1.26
   Water + Sucrose 6-phosphate => D-Fructose + D-Glucose 6-phosphate  (cytosol)
   Genes: ERR1022469.contigs.RAST.CDS.182 or ERR1022469.contigs.RAST.CDS.7223

11. glycogen synthase (ADPGlc) (GLCS1), EC 2.4.1.21
   ADP alpha-D-glucoside(2-) => ADP + Glycogen + proton  (cytosol)
   Genes: ERR1022469.contigs.RAST.CDS.3920 or ERR1022469.contigs.RAST.CDS.32

12. glycogen phosphorylase (GLCP)
   Glycogen + hydrogenphosphate => D-Glucose 1-phosphate  (cytosol)
   Genes: ERR1022469.contigs.RAST.CDS.6245 or (ERR1022469.contigs.RAST.CDS.1029 or ERR1022469.contigs.RAST.CDS.2786 or ERR1022469.contigs.RAST.CDS.33 or ERR1022469.contigs.RAST.CDS.3919)

13. Glucose-1-phosphate cytidylyltransferase (EC 2.7.7.33) (G1PCT)
   CTP + D-Glucose 1-phosphate + proton <=> CDPglucose + Diphosphate  (cytosol)
   Genes: ERR1022469.contigs.RAST.CDS.6481

14. Maltodextrin phosphorylase (maltopentaose) (MLTP1), EC 2.4.1.1
   maltopentaose + hydrogenphosphate <=> D-Glucose 1-phosphate + Maltotetraose  (cytosol)
   Genes: ERR1022469.contigs.RAST.CDS.6245

15. Maltodextrin phosphorylase (maltohexaose) (MLTP2), EC 2.4.1.1
   Maltohexaose + hydrogenphosphate <=> D-Glucose 1-phosphate + maltopentaose  (cytosol)
   Genes: ERR1022469.contigs.RAST.CDS.6245

16. Maltodextrin phosphorylase (maltoheptaose) (MLTP3), EC 2.4.1.1
   maltoheptaose + hydrogenphosphate <=> D-Glucose 1-phosphate + Maltohexaose  (cytosol)
   Genes: ERR1022469.contigs.RAST.CDS.6245

17. Amylomaltase (maltohexaose) (AMALT4), EC 2.4.1.25
   Maltose + Maltohexaose => D-glucose + maltoheptaose  (cytosol)
   Genes: ERR1022469.contigs.RAST.CDS.6246 or ERR1022469.contigs.RAST.CDS.2787 or ERR1022469.contigs.RAST.CDS.1267

18. Maltodextrin glucosidase (maltoheptaose) (MLTG5), EC 3.2.1.1
   Water + maltoheptaose => D-glucose + Maltohexaose  (cytosol)
   Genes: ERR1022469.contigs.RAST.CDS.1940

19. Maltodextrin glucosidase (maltohexaose) (MLTG4), EC 3.2.1.1
   Water + Maltohexaose => D-glucose + maltopentaose  (cytosol)
   Genes: ERR1022469.contigs.RAST.CDS.1940

20. Amylomaltase (maltopentaose) (AMALT3), EC 2.4.1.25
   Maltose + maltopentaose => D-glucose + Maltohexaose  (cytosol)
   Genes: ERR1022469.contigs.RAST.CDS.6246 or ERR1022469.contigs.RAST.CDS.2787 or ERR1022469.contigs.RAST.CDS.1267

21. Maltodextrin glucosidase (maltopentaose) (MLTG3), EC 3.2.1.1
   Water + maltopentaose => D-glucose + Maltotetraose  (cytosol)
   Genes: ERR1022469.contigs.RAST.CDS.1940

22. Amylomaltase (maltotetraose) (AMALT2), EC 2.4.1.25
   Maltose + Maltotetraose => D-glucose + maltopentaose  (cytosol)
   Genes: ERR1022469.contigs.RAST.CDS.6246 or ERR1022469.contigs.RAST.CDS.2787 or ERR1022469.contigs.RAST.CDS.1267

23. Maltodextrin glucosidase (maltotetraose) (MLTG2), EC 3.2.1.1
   Water + Maltotetraose => D-glucose + maltotriose  (cytosol)
   Genes: ERR1022469.contigs.RAST.CDS.1940

24. Amylomaltase (maltotriose) (AMALT1), EC 2.4.1.25
   Maltose + maltotriose => D-glucose + Maltotetraose  (cytosol)
   Genes: ERR1022469.contigs.RAST.CDS.6246 or ERR1022469.contigs.RAST.CDS.2787 or ERR1022469.contigs.RAST.CDS.1267

25. Maltodextrin Glucosidase (Maltotriose) (MLTG1), EC 3.2.1.20
   Water + maltotriose => D-glucose + Maltose  (cytosol)
   Genes: ERR1022469.contigs.RAST.CDS.1940

26. Alpha-Glucosidase (MALT), EC 3.2.1.20
   Water + Maltose => 2 D-glucose  (cytosol)
   Genes: ERR1022469.contigs.RAST.CDS.1940 or (ERR1022469.contigs.RAST.CDS.1265 or ERR1022469.contigs.RAST.CDS.6538 or ERR1022469.contigs.RAST.CDS.2790) or ERR1022469.contigs.RAST.CDS.6885

27. maltose O-acetyltransferase (MALTATr), EC 2.3.1.79
   Acetyl-CoA + Maltose <=> Acetyl-maltose + Coenzyme A  (cytosol)
   Genes: ERR1022469.contigs.RAST.CDS.5235 or ERR1022469.contigs.RAST.CDS.3689

28. Isomaltose 6-alpha-D-glucanohydrolase (ISOMALT), EC 3.2.1.10
   Water + Isomaltose, Brachiose => 2 D-glucose  (cytosol)
   Genes: ERR1022469.contigs.RAST.CDS.1940

29. maltose-6-phosphate hydrolase (MALT6PH), EC 3.2.1.122
   Water + Maltose 6-phosphate => D-Glucose 6-phosphate + D-glucose  (cytosol)
   Genes: ERR1022469.contigs.RAST.CDS.1051 or ERR1022469.contigs.RAST.CDS.575 or ERR1022469.contigs.RAST.CDS.2929 or ERR1022469.contigs.RAST.CDS.7434 or ERR1022469.contigs.RAST.CDS.3740

30. trehalose-6-phosphate hydrolase (TRE6PH), EC 3.2.1.93
   Water + alpha,alpha-Trehalose 6-phosphate => D-Glucose 6-phosphate + D-glucose  (cytosol)
   Genes: ERR1022469.contigs.RAST.CDS.1135

Genes: ERR1022469.contigs.RAST.CDS.6246, ERR1022469.contigs.RAST.CDS.2787, ERR1022469.contigs.RAST.CDS.1267, ERR1022469.contigs.RAST.CDS.5120, ERR1022469.contigs.RAST.CDS.3318, ERR1022469.contigs.RAST.CDS.2686, ERR1022469.contigs.RAST.CDS.7121, ERR1022469.contigs.RAST.CDS.2157, ERR1022469.contigs.RAST.CDS.5850, ERR1022469.contigs.RAST.CDS.3809, ERR1022469.contigs.RAST.CDS.1890, ERR1022469.contigs.RAST.CDS.7137, ERR1022469.contigs.RAST.CDS.3556, ERR1022469.contigs.RAST.CDS.953, ERR1022469.contigs.RAST.CDS.2480, ERR1022469.contigs.RAST.CDS.3805, ERR1022469.contigs.RAST.CDS.1940, ERR1022469.contigs.RAST.CDS.182, ERR1022469.contigs.RAST.CDS.7223, ERR1022469.contigs.RAST.CDS.6481, ERR1022469.contigs.RAST.CDS.6245, ERR1022469.contigs.RAST.CDS.1029, ERR1022469.contigs.RAST.CDS.2786, ERR1022469.contigs.RAST.CDS.33, ERR1022469.contigs.RAST.CDS.3919, ERR1022469.contigs.RAST.CDS.3920, ERR1022469.contigs.RAST.CDS.32, ERR1022469.contigs.RAST.CDS.1265, ERR1022469.contigs.RAST.CDS.6538, ERR1022469.contigs.RAST.CDS.2790, ERR1022469.contigs.RAST.CDS.6885, ERR1022469.contigs.RAST.CDS.1051, ERR1022469.contigs.RAST.CDS.575, ERR1022469.contigs.RAST.CDS.2929, ERR1022469.contigs.RAST.CDS.7434, ERR1022469.contigs.RAST.CDS.3740, ERR1022469.contigs.RAST.CDS.5235, ERR1022469.contigs.RAST.CDS.3689, ERR1022469.contigs.RAST.CDS.1135